Pathway: Glycolysis / Gluconeogenesis - Mycolicibacterium fluoranthenivorans
KEGG pathway mflu00010
Organism: Mycolicibacterium fluoranthenivorans (Prokaryotes > Bacteria > Actinomycetota > Mycolicibacterium)
The steps and any description are KEGG's general ones. This genome's genes are matched to them by orthology.
Only part of this genome's gene assignments is listed here.
Class: Metabolism > Carbohydrate metabolism

## Gluconeogenesis, oxaloacetate => fructose-6P (module M00003, complete in this genome)
1. Oxaloacetate => Phosphoenolpyruvate. GTP + Oxaloacetate <=> GDP + Phosphoenolpyruvate + CO2 (R00431, EC 4.1.1.32). Catalysed by phosphoenolpyruvate carboxykinase (GTP): HZU40_05175. Alternatively: ITP + Oxaloacetate <=> IDP + Phosphoenolpyruvate + CO2 (R00726, EC 4.1.1.32). Catalysed by phosphoenolpyruvate carboxykinase (GTP): HZU40_05175.
2. Phosphoenolpyruvate <=> 2-Phospho-D-glycerate. Reaction R00658.
3. 2-Phospho-D-glycerate <=> 3-Phospho-D-glycerate. Reaction R01518.
4. 3-Phospho-D-glycerate <=> 3-Phospho-D-glyceroyl phosphate. Reaction R01512.
5. 3-Phospho-D-glyceroyl phosphate <=> D-Glyceraldehyde 3-phosphate. D-Glyceraldehyde 3-phosphate + Orthophosphate + NAD+ <=> 3-Phospho-D-glyceroyl phosphate + NADH + H+ (R01061, EC 1.2.1.12). Catalysed by glyceraldehyde 3-phosphate dehydrogenase (phosphorylating): gap (HZU40_18575).
6. D-Glyceraldehyde 3-phosphate <=> Glycerone phosphate. Reaction R01015.
7. Glycerone phosphate + D-Glyceraldehyde 3-phosphate <=> D-Fructose 1,6-bisphosphate. D-Fructose 1,6-bisphosphate <=> Glycerone phosphate + D-Glyceraldehyde 3-phosphate (R01068, EC 4.1.2.13). Catalysed by fructose-bisphosphate aldolase, class II: fbaA (HZU40_03925), fbaA (HZU40_08005).
8. D-Fructose 1,6-bisphosphate => D-Fructose 6-phosphate. D-Fructose 1,6-bisphosphate + H2O <=> D-Fructose 6-phosphate + Orthophosphate (R00762, EC 3.1.3.11). Catalysed by fructose-1,6-bisphosphatase II: glpX (HZU40_29265).

## Further reactions
- alpha-D-Glucose 6-phosphate <=> D-Fructose 6-phosphate (R13199, EC 5.3.1.9). Catalysed by glucose-6-phosphate isomerase: pgi (HZU40_30535).
- Pyruvate + Thiamin diphosphate => 2-(alpha-Hydroxyethyl)thiamine diphosphate. Pyruvate + Thiamin diphosphate <=> 2-(alpha-Hydroxyethyl)thiamine diphosphate + CO2 (R00014, EC 1.2.4.1). Catalysed by pyruvate dehydrogenase E1 component subunit alpha: pdhA (HZU40_22120).
- 2-(alpha-Hydroxyethyl)thiamine diphosphate + Enzyme N6-(lipoyl)lysine <=> [Dihydrolipoyllysine-residue acetyltransferase] S-acetyldihydrolipoyllysine + Thiamin diphosphate (R03270, EC 1.2.4.1). Catalysed by pyruvate dehydrogenase E1 component subunit alpha: pdhA.
- Enzyme N6-(dihydrolipoyl)lysine <=> Enzyme N6-(lipoyl)lysine. Enzyme N6-(dihydrolipoyl)lysine + NAD+ <=> Enzyme N6-(lipoyl)lysine + NADH + H+ (R07618, EC 1.8.1.4). Catalysed by dihydrolipoyl dehydrogenase: lpdA (HZU40_08770).
- alpha-D-Glucose <=> beta-D-Glucose (R01602, EC 5.1.3.3). Catalysed by aldose 1-epimerase: HZU40_30780, HZU40_31110.
- alpha-D-Glucose 6-phosphate <=> beta-D-Glucose 6-phosphate (R02739, EC 5.3.1.9). Catalysed by glucose-6-phosphate isomerase: pgi.
- alpha-D-Glucose 6-phosphate <=> beta-D-Fructose 6-phosphate (R02740, EC 5.3.1.9). Catalysed by glucose-6-phosphate isomerase: pgi.
- Acetaldehyde <=> Acetate. Acetaldehyde + NAD+ + H2O <=> Acetate + NADH + H+ (R00710, EC 1.2.1.3). Catalysed by aldehyde dehydrogenase (NAD+): HZU40_03070, HZU40_07505.
- Acetaldehyde <=> Acetate. Acetaldehyde + NADP+ + H2O <=> Acetate + NADPH + H+ (R00711, EC 1.2.1.-). Catalysed by aldehyde dehydrogenase: HZU40_29165, HZU40_33755.
- Ethanol <=> Acetaldehyde. Ethanol + NAD+ <=> Acetaldehyde + NADH + H+ (R00754, EC 1.1.1.1). Catalysed by alcohol dehydrogenase: HZU40_05485; alcohol dehydrogenase, propanol-preferring: HZU40_25135.

## Modules complete in this genome
- Glycolysis, core module involving three-carbon compounds (M00002)
- Gluconeogenesis, oxaloacetate => fructose-6P (M00003)
- Glycolysis (Embden-Meyerhof pathway), glucose => pyruvate (M00001)
